Organism: Thiothrix caldifontis. Proteins placed by automatic annotation (unreviewed entries).

Sub-pathway: 2-hydroxy-3-oxobutyl phosphate from D-ribulose 5-phosphate
Step 1 of 1: 3,4-dihydroxy-2-butanone-4-phosphate synthase (EC 4.1.99.12). Genes: ribB (SAMN05660964_00836, A0A1H3Y8N9)
  D-ribulose 5-phosphate = (2S)-2-hydroxy-3-oxobutyl phosphate + formate + H(+) [RHEA:18457]

Sub-pathway: 5-amino-6-(D-ribitylamino)uracil from GTP
Step 2 of 4: diaminohydroxyphosphoribosylaminopyrimidine deaminase (EC 3.5.4.26); 5-amino-6-(5-phosphoribosylamino)uracil reductase (EC 1.1.1.193). Genes: SAMN05660964_00838 (A0A1H3Y7B3)
  2,5-diamino-6-hydroxy-4-(5-phosphoribosylamino)-pyrimidine + H2O + H(+) = 5-amino-6-(5-phospho-D-ribosylamino)uracil + NH4(+) [RHEA:21868]
  5-amino-6-(5-phospho-D-ribitylamino)uracil + NADP(+) = 5-amino-6-(5-phospho-D-ribosylamino)uracil + NADPH + H(+) [RHEA:17845]

Sub-pathway: riboflavin from 2-hydroxy-3-oxobutyl phosphate and 5-amino-6-(D-ribitylamino)uracil
Step 1 of 2: 6,7-dimethyl-8-ribityllumazine synthase (EC 2.5.1.78). Genes: ribH (SAMN05660964_00835, A0A1H3Y8L6)
  (2S)-2-hydroxy-3-oxobutyl phosphate + 5-amino-6-(D-ribitylamino)uracil = 6,7-dimethyl-8-(1-D-ribityl)lumazine + phosphate + 2 H2O + H(+) [RHEA:26152]

Pathway: riboflavin biosynthesis (cofactor biosynthesis) in Thiothrix caldifontis.
